EMBL GEMs Streptomyces davawensis JCM 4913: Transport
Organism: Streptomyces davawensis JCM 4913
115 reactions and 117 genes.
The model file names no subsystems; reactions are grouped by the subsystem or pathway that their identifiers have in BiGG, VMH, KEGG or MetaCyc, so a group may be only a fragment of its pathway.

reaction | equation | compartment | EC | gene rule | PMID
2  hydroxymethyl phenol transport inout via proton symport | H+ [extracellular space] + 2 Hydroxymethyl phenol [extracellular space] <=> H+ [cytosol] + 2 Hydroxymethyl phenol [cytosol] | several | - | - | -
2 Phosphoglycolate transport inout via proton symport | H+ [extracellular space] + 2-Phosphoglycolate [extracellular space] <=> 2-Phosphoglycolate [cytosol] + H+ [cytosol] | several | - | - | -
3  AMP transport inout via proton symport | 3'-AMP [extracellular space] + H+ [extracellular space] <=> H+ [cytosol] + 3'-AMP [cytosol] | several | - | - | -
3  CMP transport in via proton symport | 3'-cmp [extracellular space] + H+ [extracellular space] <=> H+ [cytosol] + 3'-cmp [cytosol] | several | - | - | -
Guanosine 3  phsophate transport inout via proton symport | 3'-GMP [extracellular space] + H+ [extracellular space] <=> H+ [cytosol] + 3'-GMP [cytosol] | several | - | - | -
3  UMP transport in via proton symport | 3'-UMP [extracellular space] + H+ [extracellular space] <=> H+ [cytosol] + 3'-UMP [cytosol] | several | - | - | -
L arabinitol transport via passive diffusion | L Arabinitol [extracellular space] <=> L Arabinitol [cytosol] | several | - | - | -
ACYSBMNt | Acetyl-cystine-bimane [cytosol] <=> Acetyl-cystine-bimane [extracellular space] | several | - | - | -
Adenosine transport in via proton symport | Adenosine [extracellular space] + H+ [extracellular space] => Adenosine [cytosol] + H+ [cytosol] | several | - | WP_015655651.1 | -
L-alanine transport via ABC system | ATP [cytosol] + H2O [cytosol] + L-Alanine [extracellular space] => ADP [cytosol] + L-Alanine [cytosol] + H+ [cytosol] + Phosphate [cytosol] | several | - | WP_015655445.1 and WP_015655684.1 and WP_015661171.1 and WP_015661172.1 and WP_041820112.1 | -
L-arabinose transport via ABC system | ATP [cytosol] + H2O [cytosol] + L-Arabinose [extracellular space] => ADP [cytosol] + L-Arabinose [cytosol] + H+ [cytosol] + Phosphate [cytosol] | several | 3.6.3.17 | WP_015662748.1 or (WP_015656391.1 and WP_015656951.1 and WP_015660187.1) | -
L-arabinose transport via proton symport | L-Arabinose [extracellular space] + H+ [extracellular space] <=> L-Arabinose [cytosol] + H+ [cytosol] | several | - | WP_015657650.1 | -
Arbutin transport via PEPPyr PTS | Phosphoenolpyruvate [cytosol] + Arbutin [extracellular space] => Arbutin 6-phosphate [cytosol] + Pyruvate [cytosol] | several | - | - | -
L asparagine reversible transport via proton symport | L-Asparagine [extracellular space] + H+ [extracellular space] <=> L-Asparagine [cytosol] + H+ [cytosol] | several | - | WP_086016495.1 | -
Beta Alanine transport in via proton symport | Beta-Alanine [extracellular space] + H+ [extracellular space] => Beta-Alanine [cytosol] + H+ [cytosol] | several | - | WP_015660379.1 | -
BMNt | Bimane [cytosol] <=> Bimane [extracellular space] | several | - | - | -
Butanesulfonate transport via ABC system | ATP [cytosol] + H2O [cytosol] + Butanesulfonate [extracellular space] => ADP [cytosol] + H+ [cytosol] + Phosphate [cytosol] + Butanesulfonate [cytosol] | several | - | WP_015655535.1 and WP_015657003.1 and WP_015662693.1 | -
Cadmium transport out via ABC system | ATP [cytosol] + Cadmium [cytosol] + H2O [cytosol] => ADP [cytosol] + H+ [cytosol] + Phosphate [cytosol] + Cadmium [extracellular space] | several | 3.6.3.46 | WP_041821066.1 | -
Choline transport via ABC system | ATP [cytosol] + H2O [cytosol] + Choline [extracellular space] => ADP [cytosol] + Choline [cytosol] + H+ [cytosol] + Phosphate [cytosol] | several | - | WP_015655913.1 and WP_015657066.1 and WP_041819096.1 and WP_086016517.1 | -
Choline sulfate transport in via ABC system | ATP [cytosol] + H2O [cytosol] + Choline sulfate [extracellular space] => ADP [cytosol] + H+ [cytosol] + Phosphate [cytosol] + Choline sulfate [cytosol] | several | - | - | -
Citrate transport in via Mg complex | Citrate [extracellular space] + H+ [extracellular space] + Magnesium [extracellular space] => Citrate [cytosol] + H+ [cytosol] + Magnesium [cytosol] | several | - | WP_015661569.1 | -
Citrate transport in via Mn complex | Citrate [extracellular space] + H+ [extracellular space] + Mn2+ [extracellular space] => Citrate [cytosol] + H+ [cytosol] + Mn2+ [cytosol] | several | - | WP_015661569.1 | -
Citrate transport in via Ni complex | Citrate [extracellular space] + H+ [extracellular space] + Nickel [extracellular space] => Citrate [cytosol] + H+ [cytosol] + Nickel [cytosol] | several | - | WP_015661569.1 | -
L-carnitine transport via ABC system | ATP [cytosol] + H2O [cytosol] + L-Carnitine [extracellular space] => ADP [cytosol] + L-Carnitine [cytosol] + H+ [cytosol] + Phosphate [cytosol] | several | - | WP_015655913.1 and WP_015657066.1 and WP_041819096.1 and WP_086016517.1 | -
Cytosine transport in via proton symport | Cytosine [extracellular space] + H+ [extracellular space] => Cytosine [cytosol] + H+ [cytosol] | several | - | WP_015655651.1 or WP_041818830.1 | -
D-alanine transport via proton symport | D-Alanine [extracellular space] + H+ [extracellular space] <=> D-Alanine [cytosol] + H+ [cytosol] | several | - | WP_015660092.1 | -
D-serine transport via proton symport | H+ [extracellular space] + D-Serine [extracellular space] <=> H+ [cytosol] + D-Serine [cytosol] | several | - | WP_015660092.1 | -
Ethanesulfonate transport via ABC system | ATP [cytosol] + H2O [cytosol] + Ethanesulfonate [extracellular space] => ADP [cytosol] + H+ [cytosol] + Phosphate [cytosol] + Ethanesulfonate [cytosol] | several | - | WP_015655535.1 and WP_015657003.1 and WP_015662693.1 | -
Iron (II) transport via ABC system | ATP [cytosol] + H2O [cytosol] + Fe2+ [extracellular space] => ADP [cytosol] + Fe2+ [cytosol] + H+ [cytosol] + Phosphate [cytosol] | several | - | WP_015660412.1 or (WP_015655678.1 and WP_015662182.1) | -
Iron (III) transport via ABC system | ATP [cytosol] + H2O [cytosol] + Fe3+ [extracellular space] => ADP [cytosol] + Fe3+ [cytosol] + H+ [cytosol] + Phosphate [cytosol] | several | 3.6.3.30 | WP_015655678.1 and WP_015662182.1 | -
Ferric iron uptake, plasma membrane | Fe3+ [extracellular space] => Fe3+ [cytosol] | several | - | WP_015660870.1 and WP_015660871.1 and WP_015660872.1 | -
D-fructose transport via PEP:Pyr PTS | Phosphoenolpyruvate [cytosol] + D-Fructose [extracellular space] => D-Fructose 1-phosphate [cytosol] + Pyruvate [cytosol] | several | - | WP_015659788.1 or (WP_015659788.1 and WP_015661910.1) | -
D-fructose transport in via proton symport (periplasm) | D-Fructose [periplasm] + H+ [periplasm] => D-Fructose [cytosol] + H+ [cytosol] | several | - | WP_015657582.1 | -
Fumarate reversible transport via symport | Fumarate [extracellular space] + H+ [extracellular space] <=> Fumarate [cytosol] + H+ [cytosol] | several | - | WP_041821350.1 | -
D galactose transport in via proton symport | D-Galactose [extracellular space] + H+ [extracellular space] => D-Galactose [cytosol] + H+ [cytosol] | several | - | WP_015657650.1 | -
D-galacturonate transport via proton symport, reversible | D-Galacturonate [extracellular space] + H+ [extracellular space] <=> D-Galacturonate [cytosol] + H+ [cytosol] | several | - | WP_015656148.1 or WP_015660579.1 | -
D-glucose transport via ABC system | ATP [cytosol] + H2O [cytosol] + D-Glucose [extracellular space] => ADP [cytosol] + D-Glucose [cytosol] + H+ [cytosol] + Phosphate [cytosol] | several | 3.6.3.17 | WP_015661326.1 and WP_015661573.1 and WP_041818792.1 | -
D-glucose transport via PEP:Pyr PTS | Phosphoenolpyruvate [cytosol] + D-Glucose [extracellular space] => D-Glucose 6-phosphate [cytosol] + Pyruvate [cytosol] | several | - | (WP_015660099.1 and WP_015661911.1) or (WP_015660099.1 and WP_015660100.1 and WP_015661911.1) | -
D-glucuronate transport via proton symport, reversible | D-Glucuronate [extracellular space] + H+ [extracellular space] <=> D-Glucuronate [cytosol] + H+ [cytosol] | several | - | WP_015656148.1 or WP_015660579.1 | -
L-glutamine transport via ABC system | ATP [cytosol] + H2O [cytosol] + L-Glutamine [extracellular space] => ADP [cytosol] + L-Glutamine [cytosol] + H+ [cytosol] + Phosphate [cytosol] | several | 3.6.3.21 | (WP_015657442.1 and WP_015657866.1 and WP_015660160.1) or (WP_015657442.1 and WP_015660159.1 and WP_015661368.1 and WP_041819194.1) | -
L-glutamate transport via ABC system | ATP [cytosol] + H2O [cytosol] + L-Glutamate [extracellular space] => ADP [cytosol] + L-Glutamate [cytosol] + H+ [cytosol] + Phosphate [cytosol] | several | 3.6.3.21 | WP_015661368.1 and WP_015661369.1 | -
Glucan transport via ATP transporter | ATP [cytosol] + H2O [cytosol] + Beta-1,3/1,4-glucan (Barley, n=6, Glc beta1->3,4 Glc) [extracellular space] => ADP [cytosol] + H+ [cytosol] + Phosphate [cytosol] + Beta-1,3/1,4-glucan (Barley, n=6, Glc beta1->3,4 Glc) [cytosol] | several | - | - | -
Glucan transport via ATP transporter | ATP [cytosol] + H2O [cytosol] + Beta-1,3/1,4-glucan (Barley, n=4, Glc beta1->3,4 Glc) [extracellular space] => ADP [cytosol] + H+ [cytosol] + Phosphate [cytosol] + Beta-1,3/1,4-glucan (Barley, n=4, Glc beta1->3,4 Glc) [cytosol] | several | - | - | -
Glycine betaine transport via ABC system | ATP [cytosol] + H2O [cytosol] + Glycine betaine [extracellular space] => ADP [cytosol] + Glycine betaine [cytosol] + H+ [cytosol] + Phosphate [cytosol] | several | - | (WP_015662107.1 and WP_015662108.1 and WP_015662109.1) or (WP_015655913.1 and WP_015657066.1 and WP_041819096.1 and WP_086016517.1) | -
Glycine betaine transport via proton symport, reversible | Glycine betaine [extracellular space] + H+ [extracellular space] <=> Glycine betaine [cytosol] + H+ [cytosol] | several | - | WP_051113485.1 | -
Sn-Glycerol 3-phosphate transport via ABC system | ATP [cytosol] + H2O [cytosol] + Glycerol 3-phosphate [extracellular space] => ADP [cytosol] + Glycerol 3-phosphate [cytosol] + H+ [cytosol] + Phosphate [cytosol] | several | 3.6.3.20 | (WP_015656233.1 and WP_015656951.1 and WP_015661935.1) or (WP_015656231.1 and WP_015659572.1 and WP_015660338.1 and WP_015661315.1) | -
Glycerol transport via uniport (facilitated diffusion) | Glycerol [extracellular space] => Glycerol [cytosol] | several | - | WP_015661902.1 | -
Hexadecanoate transport via proton symport | H+ [periplasm] + Hexadecanoate (n-C16:0) [periplasm] => H+ [cytosol] + Hexadecanoate (n-C16:0) [cytosol] | several | - | WP_015659292.1 | -
Hexanesulfonate transport via ABC system | ATP [cytosol] + H2O [cytosol] + Hexanesulfonate [extracellular space] => ADP [cytosol] + H+ [cytosol] + Phosphate [cytosol] + Hexanesulfonate [cytosol] | several | - | WP_015655535.1 and WP_015657003.1 and WP_015662693.1 | -
Hydroquinone transport inout via proton symport | H+ [extracellular space] + Hydroquinone [extracellular space] <=> H+ [cytosol] + Hydroquinone [cytosol] | several | - | - | -
Isocitrate transport in via Mg complex | H+ [extracellular space] + Magnesium [extracellular space] + Isocitrate [extracellular space] => H+ [cytosol] + Isocitrate [cytosol] + Magnesium [cytosol] | several | - | WP_015661569.1 | -
L-isoleucine transport via ABC system | ATP [cytosol] + H2O [cytosol] + L-Isoleucine [extracellular space] => ADP [cytosol] + H+ [cytosol] + L-Isoleucine [cytosol] + Phosphate [cytosol] | several | - | WP_015655445.1 and WP_015655684.1 and WP_015661171.1 and WP_015661172.1 and WP_041820112.1 | -
Inosine transport in via proton symport | H+ [extracellular space] + Inosine [extracellular space] => H+ [cytosol] + Inosine [cytosol] | several | - | WP_015655651.1 | -
Inositol transport in via proton symport | H+ [extracellular space] + Myo-Inositol [extracellular space] <=> H+ [cytosol] + Myo-Inositol [cytosol] | several | - | - | -
Isethionate transport via ABC system | ATP [cytosol] + H2O [cytosol] + Isethionate [extracellular space] => ADP [cytosol] + H+ [cytosol] + Phosphate [cytosol] + Isethionate [cytosol] | several | - | WP_015655535.1 and WP_015657003.1 and WP_015662693.1 | -
Lactose transport via ABC system (import) | ATP [cytosol] + H2O [cytosol] + Lactose [extracellular space] => ADP [cytosol] + H+ [cytosol] + Lactose [cytosol] + Phosphate [cytosol] | several | - | (WP_015655725.1 and WP_015655726.1 and WP_015655727.1) or (WP_015655755.1 and WP_015655756.1 and WP_015655757.1) | -
Cysteate transport via ABC system | ATP [cytosol] + H2O [cytosol] + L-Cysteate [extracellular space] => ADP [cytosol] + H+ [cytosol] + Phosphate [cytosol] + L-Cysteate [cytosol] | several | - | WP_015655535.1 and WP_015657003.1 and WP_015662693.1 | -
L-leucine transport via ABC system | ATP [cytosol] + H2O [cytosol] + L-Leucine [extracellular space] => ADP [cytosol] + H+ [cytosol] + L-Leucine [cytosol] + Phosphate [cytosol] | several | - | WP_015655445.1 and WP_015655684.1 and WP_015661171.1 and WP_015661172.1 and WP_041820112.1 | -
L LACt3 | L-Lactate [cytosol] + H+ [extracellular space] => H+ [cytosol] + L-Lactate [extracellular space] | several | - | WP_015656268.1 | -
Laminoribiose transport via ABC-transporter | ATP [cytosol] + H2O [cytosol] + Laminaribiose [extracellular space] => ADP [cytosol] + H+ [cytosol] + Phosphate [cytosol] + Laminaribiose [cytosol] | several | - | - | -
L lysine transport out via proton antiport reversible | L-Lysine [cytosol] + H+ [extracellular space] => H+ [cytosol] + L-Lysine [extracellular space] | several | - | WP_015660525.1 | -
L malate reversible transport via proton symport | H+ [extracellular space] + L-Malate [extracellular space] <=> H+ [cytosol] + L-Malate [cytosol] | several | - | WP_041821350.1 | -
Maltose transport via ABC system | ATP [cytosol] + H2O [cytosol] + Maltose [extracellular space] => ADP [cytosol] + H+ [cytosol] + Maltose [cytosol] + Phosphate [cytosol] | several | 3.6.3.19 | (WP_015661326.1 and WP_015661573.1 and WP_041818792.1) or (WP_015661935.1 and WP_041822069.1 and WP_086016431.1) | -
MALTHPabc | ATP [cytosol] + H2O [cytosol] + Maltoheptaose [extracellular space] => ADP [cytosol] + H+ [cytosol] + Maltoheptaose [cytosol] + Phosphate [cytosol] | several | - | WP_015661326.1 and WP_015661573.1 and WP_041818792.1 | -
Maltose transport via PEP:Pyr PTS | Phosphoenolpyruvate [cytosol] + Maltose [extracellular space] => Maltose 6'-phosphate [cytosol] + Pyruvate [cytosol] | several | - | - | -
Mannotetraose transport via ABC transporter | ATP [cytosol] + H2O [cytosol] + Mannotetraose [extracellular space] => ADP [cytosol] + H+ [cytosol] + Phosphate [cytosol] + Mannotetraose [cytosol] | several | - | - | -
L-methionine transport via ABC system | ATP [cytosol] + H2O [cytosol] + L-Methionine [extracellular space] => ADP [cytosol] + H+ [cytosol] + L-Methionine [cytosol] + Phosphate [cytosol] | several | - | (WP_015660033.1 and WP_015661737.1 and WP_041820305.1) or (WP_015661737.1 and WP_041820305.1 and WP_086016485.1) | -
Magnesium transport in/out via permease (no H+) | Magnesium [extracellular space] => Magnesium [cytosol] | several | - | WP_015658014.1 or WP_015661218.1 | -
Manganese transport in via proton symport | H+ [extracellular space] + Mn2+ [extracellular space] => H+ [cytosol] + Mn2+ [cytosol] | several | - | WP_015658152.1 | -
Methanesulfonate transport via ABC system | ATP [cytosol] + H2O [cytosol] + Methanesulfonate [extracellular space] => ADP [cytosol] + H+ [cytosol] + Methanesulfonate [cytosol] + Phosphate [cytosol] | several | - | WP_015655535.1 and WP_015657003.1 and WP_015662693.1 | -
Sodium proton antiporter (H:NA is 2) | Sodium [cytosol] + 2 H+ [extracellular space] => 2 H+ [cytosol] + Sodium [extracellular space] | several | - | WP_015658864.1 | -
Nitrate transport in via nitrite antiport | Nitrite [cytosol] + Nitrate [extracellular space] => Nitrate [cytosol] + Nitrite [extracellular space] | several | - | WP_015662815.1 | -
O-antigen unit (O5) translocase | H+ [periplasm] + Undecaprenyl diphosphate galactose-rhamnose-mannose-abequose-acetyl [cytosol] => H+ [cytosol] + Undecaprenyl diphosphate galactose-rhamnose-mannose-abequose-acetyl [periplasm] | several | - | - | -
O-antigen unit (O5) translocase | Undecaprenyl diphosphate galactose-rhamnose-mannose-abequose-acetyl [periplasm] => Undecaprenyl diphosphate galactose-rhamnose-mannose-abequose-acetyl [extracellular space] | several | - | - | -
Pdima translocase | Phthiocerol dimycocerosate A (Mtb) [cytosol] => Phthiocerol dimycocerosate A (Mtb) [extracellular space] | several | - | - | -
Phosphate transport via ABC system | ATP [cytosol] + H2O [cytosol] + Phosphate [extracellular space] => ADP [cytosol] + H+ [cytosol] + 2 Phosphate [cytosol] | several | 3.6.3.27 | WP_015659487.1 or WP_015660848.1 | -
Phosphate transport in/out via three Na+ symporter | 3 Sodium [extracellular space] + Phosphate [extracellular space] => 3 Sodium [cytosol] + Phosphate [cytosol] | several | - | WP_015659043.1 | -
L-proline transport via ABC system | ATP [cytosol] + H2O [cytosol] + L-Proline [extracellular space] => ADP [cytosol] + H+ [cytosol] + Phosphate [cytosol] + L-Proline [cytosol] | several | - | (WP_015662107.1 and WP_015662108.1 and WP_015662109.1) or (WP_015655913.1 and WP_015657066.1 and WP_041819096.1 and WP_086016517.1) | -
Putrescine transport via ABC system | ATP [cytosol] + H2O [cytosol] + Putrescine [extracellular space] => ADP [cytosol] + H+ [cytosol] + Phosphate [cytosol] + Putrescine [cytosol] | several | 3.6.3.31 | WP_015657527.1 and WP_015657528.1 and WP_015657529.1 and WP_015657538.1 | -
Raffinose transport in via proton symport | H+ [extracellular space] + Raffinose [extracellular space] => H+ [cytosol] + Raffinose [cytosol] | several | - | - | -
SKMt2 | H+ [extracellular space] + Shikimate [extracellular space] <=> H+ [cytosol] + Shikimate [cytosol] | several | - | WP_015661232.1 | -
Sulfate transport in via proton symport | H+ [extracellular space] + Sulfate [extracellular space] => H+ [cytosol] + Sulfate [cytosol] | several | - | WP_015656191.1 | -
Spermidine transport via ABC system | ATP [cytosol] + H2O [cytosol] + Spermidine [extracellular space] => ADP [cytosol] + H+ [cytosol] + Phosphate [cytosol] + Spermidine [cytosol] | several | 3.6.3.31 | WP_015657527.1 and WP_015657528.1 and WP_015657529.1 and WP_015657538.1 | -
Sulfur diffusion | Sulfur [extracellular space] <=> Sulfur [cytosol] | several | - | none (spontaneous) | -
Sucrose transport via PEP:Pyr PTS | Phosphoenolpyruvate [cytosol] + Sucrose [extracellular space] => Pyruvate [cytosol] + Sucrose 6-phosphate [cytosol] | several | - | - | -
Sucrose ABC transporter (periplasm) | ATP [cytosol] + H2O [cytosol] + Sucrose [periplasm] => ADP [cytosol] + H+ [cytosol] + Phosphate [cytosol] + Sucrose [cytosol] | several | - | WP_015656950.1 and WP_015660025.1 and WP_015661262.1 and WP_015661573.1 | -
Sulfoacetate transport via ABC system | ATP [cytosol] + H2O [cytosol] + Sulfoacetate [extracellular space] => ADP [cytosol] + H+ [cytosol] + Phosphate [cytosol] + Sulfoacetate [cytosol] | several | - | WP_015655535.1 and WP_015657003.1 and WP_015662693.1 | -
Sulfate transport via ABC system | ATP [cytosol] + H2O [cytosol] + Sulfate [extracellular space] => ADP [cytosol] + H+ [cytosol] + Phosphate [cytosol] + Sulfate [cytosol] | several | 3.6.3.25 | WP_015661991.1 | -
Taurine transport via ABC system | ATP [cytosol] + H2O [cytosol] + Taurine [extracellular space] => ADP [cytosol] + H+ [cytosol] + Phosphate [cytosol] + Taurine [cytosol] | several | 3.6.3.36 | WP_015655535.1 and WP_015657003.1 and WP_015662693.1 | -
L threonine reversible transport via proton symport | H+ [extracellular space] + L-Threonine [extracellular space] <=> H+ [cytosol] + L-Threonine [cytosol] | several | - | WP_015658795.1 | -
Trehalose  transport via ABC system | ATP [cytosol] + H2O [cytosol] + Trehalose [extracellular space] => ADP [cytosol] + H+ [cytosol] + Phosphate [cytosol] + Trehalose [cytosol] | several | - | WP_015661326.1 and WP_015661573.1 and WP_041818792.1 | -
Thiosulfate transport via ABC system | ATP [cytosol] + H2O [cytosol] + Thiosulfate [extracellular space] => ADP [cytosol] + H+ [cytosol] + Phosphate [cytosol] + Thiosulfate [cytosol] | several | 3.6.3.25 | WP_015661991.1 | -
Uracil transport in via proton symport | H+ [extracellular space] + Uracil [extracellular space] => H+ [cytosol] + Uracil [cytosol] | several | - | WP_015661845.1 or WP_086016514.1 | -
Urate permease | H+ [extracellular space] + Urate [extracellular space] <=> H+ [cytosol] + Urate [cytosol] | several | - | WP_015656869.1 or WP_015662519.1 | -
L-valine transport via ABC system | ATP [cytosol] + H2O [cytosol] + L-Valine [extracellular space] => ADP [cytosol] + H+ [cytosol] + Phosphate [cytosol] + L-Valine [cytosol] | several | - | WP_015655445.1 and WP_015655684.1 and WP_015661171.1 and WP_015661172.1 and WP_041820112.1 | -
Xanthine transport in via proton symport | H+ [extracellular space] + Xanthine [extracellular space] => H+ [cytosol] + Xanthine [cytosol] | several | - | WP_015662519.1 | -
Xylotriose ABC transport | ATP [cytosol] + H2O [cytosol] + Xylotriose [extracellular space] => ADP [cytosol] + H+ [cytosol] + Phosphate [cytosol] + Xylotriose [cytosol] | several | - | - | -
D-xylose transport via ABC system | ATP [cytosol] + H2O [cytosol] + D-Xylose [extracellular space] => ADP [cytosol] + H+ [cytosol] + Phosphate [cytosol] + D-Xylose [cytosol] | several | - | (WP_015655902.1 and WP_015656401.1 and WP_041818834.1) or (WP_015660658.1 and WP_015660659.1 and WP_015660660.1) or (WP_015661326.1 and WP_015661573.1 and WP_041818792.1) | -
Oligo-xylan ABC transport | ATP [cytosol] + H2O [cytosol] + Xylan (4 backbone units, 1 glcur side chain) [extracellular space] => ADP [cytosol] + H+ [cytosol] + Phosphate [cytosol] + Xylan (4 backbone units, 1 glcur side chain) [cytosol] | several | - | - | -
Xylobiose ABC transport | ATP [cytosol] + H2O [cytosol] + Xylobiose [extracellular space] => ADP [cytosol] + H+ [cytosol] + Phosphate [cytosol] + Xylobiose [cytosol] | several | - | - | -
D-xylose transport in via proton symport | H+ [extracellular space] + D-Xylose [extracellular space] => H+ [cytosol] + D-Xylose [cytosol] | several | - | WP_015660802.1 | -
Calcium efflux  via ABC system | ATP [cytosol] + Calcium [cytosol] + H2O [cytosol] => ADP [cytosol] + H+ [cytosol] + Phosphate [cytosol] + Calcium [extracellular space] | several | 3.6.3, 3.6.3.8 | WP_015662825.1 | -
Citrate transport in via Ca complex | Calcium [extracellular space] + Citrate [extracellular space] + H+ [extracellular space] => Calcium [cytosol] + Citrate [cytosol] + H+ [cytosol] | several | - | WP_015661569.1 | -
Cadminum transport out via antiport | Cadmium [cytosol] + H+ [extracellular space] + Potassium [extracellular space] => H+ [cytosol] + Potassium [cytosol] + Cadmium [extracellular space] | several | - | WP_015656385.1 | -
NAKtr | Potassium [cytosol] + Sodium [extracellular space] => Sodium [cytosol] + Potassium [extracellular space] | several | - | WP_015657437.1 | -
Potassium ABC transporter | ATP [cytosol] + H2O [cytosol] + Potassium [extracellular space] => ADP [cytosol] + H+ [cytosol] + Potassium [cytosol] + Phosphate [cytosol] | several | 3.6.3.12 | WP_015661928.1 and WP_015661929.1 and WP_015661930.1 | -
Potassium transport via uniport (facilitated diffusion) | Potassium [extracellular space] => Potassium [cytosol] | several | - | WP_015660693.1 | -
Zinc transport out via antiport | Zinc [cytosol] + H+ [extracellular space] + Potassium [extracellular space] => H+ [cytosol] + Potassium [cytosol] + Zinc [extracellular space] | several | - | WP_015656385.1 | -
Citrate transport in via Zn complex | Citrate [extracellular space] + H+ [extracellular space] + Zinc [extracellular space] => Citrate [cytosol] + H+ [cytosol] + Zinc [cytosol] | several | - | WP_015661569.1 | -
Citrate transport in via Co complex | Citrate [extracellular space] + Co2+ [extracellular space] + H+ [extracellular space] => Citrate [cytosol] + Co2+ [cytosol] + H+ [cytosol] | several | - | WP_015661569.1 | -
Cobalt (Co+2) transport via diffusion (extracellular to cytoplasm) | Co2+ [cytosol] <=> Co2+ [extracellular space] | several | - | WP_015661218.1 | -
Copper transport via ABC system | ATP [cytosol] + H2O [cytosol] + Cu2+ [extracellular space] => ADP [cytosol] + Cu2+ [cytosol] + H+ [cytosol] + Phosphate [cytosol] | several | 3.6.3.4 | WP_051113705.1 | -
Copper export via ATPase | ATP [cytosol] + Cu2+ [cytosol] + H2O [cytosol] => ADP [cytosol] + H+ [cytosol] + Phosphate [cytosol] + Cu2+ [extracellular space] | several | 3.6.3.4 | WP_015656202.1 or WP_015659404.1 or WP_051113705.1 | -
D-ribose transport via ABC system | ATP [cytosol] + H2O [cytosol] + D-Ribose [extracellular space] => ADP [cytosol] + H+ [cytosol] + Phosphate [cytosol] + D-Ribose [cytosol] | several | 3.6.3.17 | (WP_015655902.1 and WP_015660265.1 and WP_015660267.1) or (WP_015661326.1 and WP_015661573.1 and WP_041818792.1) | -
D ribose transport out via ABC system | ATP [cytosol] + H2O [cytosol] + D-Ribose [cytosol] => ADP [cytosol] + H+ [cytosol] + Phosphate [cytosol] + D-Ribose [extracellular space] | several | - | WP_015655902.1 and WP_015660265.1 and WP_015660267.1 | -